Gluconeogenesis in Agathobacter rectalis ATCC 33656

Class: Carbohydrate biosynthesis. Proteins placed by automatic annotation (unreviewed entries).

Member: fructose-bisphosphatase (EC 3.1.3.11). Genes: fbp (EUBREC_1460, C4Z8Y3), fbp (EUBREC_0921, C4ZFV1)
  beta-D-fructose 1,6-bisphosphate + H2O = beta-D-fructose 6-phosphate + phosphate [RHEA:11064]
Member: glucose-6-phosphate isomerase (EC 5.3.1.9). Genes: pgi (EUBREC_0228, C4ZAH1)
  alpha-D-glucose 6-phosphate = beta-D-fructose 6-phosphate [RHEA:11816]
Member: triose-phosphate isomerase (EC 5.3.1.1). Genes: tpiA (EUBREC_1524, C4Z956)
  D-glyceraldehyde 3-phosphate = dihydroxyacetone phosphate [RHEA:18585]
